A KEGG organism pathway
Organism: Thiosulfatimonas sediminis (Prokaryotes > Bacteria > other Gammaproteobacteria > Thiosulfatimonas)
The steps and any description are KEGG's general ones. This genome's genes are matched to them by orthology.

## Interactions and regulation (reference wiring, genes placed by orthology)
  Key: -> activation, -| inhibition, => induced expression, =| repressed expression, --- binding, -+- dissociation, ..> indirect effect, -/- lost interaction, ... state change.
  cheA/THMIRHAS_07880 [cheA] -> cheY group (cheY, THMIRHAS_09320 [cheY], THMIRHAS_14320 [cheY], THMIRHAS_19400 [cheY]); cheB1/THMIRHAS_00590 [cheBR]/THMIRHAS_12240 [cheBR]; THMIRHAS_08760 [cheV]/THMIRHAS_12790 [cheV] (phosphorylation)
  cheB1/THMIRHAS_00590 [cheBR]/THMIRHAS_12240 [cheBR] -> tsr_1 group (tsr_1, mcp, tsr_2, THMIRHAS_02250 [mcp], THMIRHAS_03620 [mcp], THMIRHAS_08450 [mcp], THMIRHAS_09170 [mcp], THMIRHAS_09610 [mcp], THMIRHAS_11990 [mcp], THMIRHAS_12570 [mcp], THMIRHAS_17210 [mcp], THMIRHAS_19240 [mcp], THMIRHAS_22900 [mcp], THMIRHAS_23400 [mcp], THMIRHAS_24210 [mcp], THMIRHAS_24260 [mcp], THMIRHAS_24270 [mcp], THMIRHAS_24930 [mcp]) (demethylation, inhibition)
  tsr_1 group -> the complex of cheW/THMIRHAS_09350 [cheW]/THMIRHAS_15080 [cheW] + cheA/THMIRHAS_07880 [cheA]
  cheY group ..> the complex of fliN + fliM + fliG
  the complex of fliN + fliM + fliG ..> the complex of motA-1 group (motA-1, motA_1, motA_2, THMIRHAS_08520 [motA], THMIRHAS_20820 [motA]) + motB group (motB, ytxE, THMIRHAS_09190 [motB], THMIRHAS_20830 [motB])
  cheD1 -> tsr_1 group
  cheR/THMIRHAS_00590 [cheBR]/THMIRHAS_12240 [cheBR] -> tsr_1 group (methylation, inhibition)
  cheZ -| cheY group (dephosphorylation)
  fliN -| cheY group (dephosphorylation)

## Genes
  THMIRHAS_02250: hypothetical protein [K03406]
  THMIRHAS_03620: hypothetical protein [K03406]
  tsr_1 (THMIRHAS_04150): chemotaxis protein [K03406]
  THMIRHAS_08450: hypothetical protein [K03406]
  THMIRHAS_09170: hypothetical protein [K03406]
  mcp (THMIRHAS_09430): chemotaxis protein [K03406]
  THMIRHAS_09610: methyl-accepting chemotaxis protein [K03406]
  THMIRHAS_11990: hypothetical protein [K03406]
  THMIRHAS_12570: methyl-accepting chemotaxis protein [K03406]
  THMIRHAS_17210: methyl-accepting chemotaxis protein [K03406]
  tsr_2 (THMIRHAS_19110): chemotaxis protein [K03406]
  THMIRHAS_19240: hypothetical protein [K03406]
  THMIRHAS_22900: methyl-accepting chemotaxis protein [K03406]
  THMIRHAS_23400: hypothetical protein [K03406]
  THMIRHAS_24210: hypothetical protein [K03406]
  THMIRHAS_24260: hypothetical protein [K03406]
  THMIRHAS_24270: hypothetical protein [K03406]
  THMIRHAS_24930: hypothetical protein [K03406]
  THMIRHAS_07880: chemotaxis protein CheA [K03407; EC 2.7.13.3]
  cheA (THMIRHAS_09340): chemotaxis protein CheA [K03407; EC 2.7.13.3]
  THMIRHAS_09350: chemotaxis protein CheW [K03408]
  cheW (THMIRHAS_09390): chemotaxis protein CheW [K03408]
  THMIRHAS_15080: chemotaxis protein CheW [K03408]
  THMIRHAS_09320: response regulator [K03413]
  cheY (THMIRHAS_09380): Fis family transcriptional regulator [K03413]
  THMIRHAS_14320: Fis family transcriptional regulator [K03413]
  THMIRHAS_19400: hypothetical protein [K03413]
  cheZ (THMIRHAS_09330): protein phosphatase CheZ [K03414]
  cheB1 (THMIRHAS_09420): chemotaxis response regulator protein-glutamate methylesterase of group 1 operon [K03412; EC 3.1.1.61, 3.5.1.44]
  THMIRHAS_00590: hypothetical protein [K13924; EC 2.1.1.80, 3.1.1.61]
  THMIRHAS_12240: chemotaxis protein CheR [K13924; EC 2.1.1.80, 3.1.1.61]
  THMIRHAS_08760: chemotaxis protein CheW [K03415]
  THMIRHAS_12790: chemotaxis protein CheV [K03415]
  cheD1 (THMIRHAS_07870): putative chemoreceptor glutamine deamidase CheD 1 [K03411; EC 3.5.1.44]
  cheR (THMIRHAS_09410): chemotaxis protein methyltransferase [K00575; EC 2.1.1.80]
  fliG (THMIRHAS_09120): flagellar motor switch protein FliG [K02410]
  fliM (THMIRHAS_09210): flagellar motor switch protein FliM [K02416]
  fliN (THMIRHAS_09220): flagellar motor switch protein FliN [K02417]
  motA-1 (THMIRHAS_03550): chemotaxis protein MotA [K02556]
  motA_1 (THMIRHAS_03670): flagellar motor protein MotA [K02556]
  THMIRHAS_08520: flagellar motor protein PomA [K02556]
  motA_2 (THMIRHAS_09180): flagellar motor protein MotA [K02556]
  THMIRHAS_20820: flagellar motor protein MotA [K02556]
  motB (THMIRHAS_03680): flagellar motor protein MotD [K02557]
  ytxE (THMIRHAS_08530): hypothetical protein [K02557]
  THMIRHAS_09190: hypothetical protein [K02557]
  THMIRHAS_20830: membrane protein [K02557]

Name of this pathway: Bacterial chemotaxis - Thiosulfatimonas sediminis
KEGG pathway tse02030
Class: Cellular Processes > Cell motility
